Organism: Musa acuminata
Source: MapMan bin assignment (PLAZA 5.0)

Genes assigned to this bin (13):
Ma04_g10640, Ma04_g10940, Ma09_g16370, Ma04_g05840, Ma05_g07830, Ma01_g18810, Ma09_g21740, Ma03_g31290, Ma10_g06330, Ma04_g39050, Ma06_g18390, Ma07_g27150, Ma03_g13430

MapMan bin: Solute transport > primary active transport > P-type ATPase superfamily > P2 family > P2B-type calcium cation-transporting ATPase (ACA)
Identifier: 24.1.2.2.2
Parent bin: Solute transport > primary active transport > P-type ATPase superfamily > P2 family
